RNA processing > organelle machinery > pre-mRNA splicing > plastidial RNA splicing > splicing factor (CFM2)
Lotus japonicus, MapMan bin assignment (PLAZA 5.0)

Identifier: 16.11.4.1.2
Parent bin: RNA processing > organelle machinery > pre-mRNA splicing > plastidial RNA splicing

Genes assigned to this bin (1):
- Lj2g0022012
